Pathway: Styrene degradation - Staphylococcus agnetis
KEGG pathway sagq00643
Organism: Staphylococcus agnetis (Prokaryotes > Bacteria > Bacilli > Staphylococcus)
Projected from a reference pathway through KEGG orthologs, so not all of it need apply to this organism.
Class: Metabolism > Xenobiotics biodegradation and metabolism

## Reactions
  Lactoyl-CoA => (S)-Lactate. Lactoyl-CoA + Acetate <=> (S)-Lactate + Acetyl-CoA (R05508, EC 2.8.3.1). Catalysed by propionate CoA-transferase: EP23_08980.
  3-Vinylcatechol => 2-Hydroxy-6-oxoocta-2,4,7-trienoate. 3-Vinylcatechol + Oxygen <=> 2-Hydroxy-6-oxoocta-2,4,7-trienoate (R05404, EC 1.13.11.2). Catalysed by catechol 2,3-dioxygenase: EP23_00120.
